Organism: Bradyrhizobium oligotrophicum S58. Proteins placed by automatic annotation (unreviewed entries).

Sub-pathway: chorismate from D-erythrose 4-phosphate and phosphoenolpyruvate
Step 1 of 7: 3-deoxy-7-phosphoheptulonate synthase (EC 2.5.1.54). Genes: S58_37510 (M4Z816)
  D-erythrose 4-phosphate + phosphoenolpyruvate + H2O = 7-phospho-2-dehydro-3-deoxy-D-arabino-heptonate + phosphate [RHEA:14717]
Step 2 of 7: 3-dehydroquinate synthase (EC 4.2.3.4). Genes: aroB (S58_70290, M4ZGX1)
  7-phospho-2-dehydro-3-deoxy-D-arabino-heptonate = 3-dehydroquinate + phosphate [RHEA:21968]
Step 3 of 7: 3-dehydroquinate dehydratase (EC 4.2.1.10). Genes: aroQ (S58_36610, M4Z7U5)
  3-dehydroquinate = 3-dehydroshikimate + H2O [RHEA:21096]
Step 4 of 7: shikimate dehydrogenase (NADP(+)) (EC 1.1.1.25). Genes: aroE (S58_20090, M4Z504), aroE (S58_52530, M4ZBX3), aroE (S58_61380, M4ZE91)
  shikimate + NADP(+) = 3-dehydroshikimate + NADPH + H(+) [RHEA:17737]
Step 5 of 7: shikimate kinase (EC 2.7.1.71). Genes: aroK (S58_06680, M4Z1S1), aroK (S58_70300, M5A289)
  shikimate + ATP = 3-phosphoshikimate + ADP + H(+) [RHEA:13121]
Step 6 of 7: 3-phosphoshikimate 1-carboxyvinyltransferase (EC 2.5.1.19). Genes: aroA (S58_01050, M4Z0U5)
  3-phosphoshikimate + phosphoenolpyruvate = 5-O-(1-carboxyvinyl)-3-phosphoshikimate + phosphate [RHEA:21256]
Step 7 of 7: chorismate synthase (EC 4.2.3.5). Genes: aroC (S58_53750, M4ZBV1)
  5-O-(1-carboxyvinyl)-3-phosphoshikimate = chorismate + phosphate [RHEA:21020]

Pathway: chorismate biosynthesis (metabolic intermediate biosynthesis) in Bradyrhizobium oligotrophicum S58.
